Pentose phosphate pathway in Candidatus Pseudoramibacter fermentans

Class: Carbohydrate degradation. Proteins placed by automatic annotation (unreviewed entries).

Sub-pathway: D-glyceraldehyde 3-phosphate and beta-D-fructose 6-phosphate from D-ribose 5-phosphate and D-xylulose 5-phosphate (non-oxidative stage)
Step 2 of 3: transaldolase (EC 2.2.1.2). Genes: fsa (FRC53_03405, A0A6L5GQH9)
  D-sedoheptulose 7-phosphate + D-glyceraldehyde 3-phosphate = D-erythrose 4-phosphate + beta-D-fructose 6-phosphate [RHEA:17053]
